MapMan bin: Vesicle trafficking > post-Golgi trafficking > clathrin coated vesicle (CCV) machinery > AP-4 vacuole cargo adaptor complex > large subunit beta (AP4B)
Species: Setaria viridis
Database: MapMan bin assignment (PLAZA 5.0)
Identifier: 22.3.1.5.2
Parent bin: Vesicle trafficking > post-Golgi trafficking > clathrin coated vesicle (CCV) machinery > AP-4 vacuole cargo adaptor complex

Genes assigned to this bin (1):
- LOC117858435 (beta-adaptin-like protein A)
